Pathway: Atrazine degradation - Kribbella soli
KEGG pathway ksl00791
Organism: Kribbella soli (Prokaryotes > Bacteria > Actinomycetota > Kribbella)
Derived from the reference map by orthology, which does not show that the pathway is active here.
Class: Metabolism > Xenobiotics biodegradation and metabolism

Reactions:
- Urea => CO2. Urea + H2O <=> CO2 + 2 Ammonia (R00131, EC 3.5.1.5). Catalysed by urease subunit beta: ureB (OG809_31190).
- Urea-1-carboxylate => CO2. Urea-1-carboxylate + H2O <=> 2 CO2 + 2 Ammonia (R00005, EC 3.5.1.54). Catalysed by allophanate hydrolase: atzF (OG809_26730).
- Urea => HCO3-. Urea + 2 H2O <=> HCO3- + 2 Ammonia (R13420, EC 3.5.1.5). Catalysed by urease subunit beta: ureB.
